Isopentenyl diphosphate biosynthesis via DXP pathway in Saccharobesus litoralis

Class: Isoprenoid biosynthesis. Proteins placed by automatic annotation (unreviewed entries).

Sub-pathway: isopentenyl diphosphate from 1-deoxy-D-xylulose 5-phosphate
Step 1 of 6: 1-deoxy-D-xylulose-5-phosphate reductoisomerase (EC 1.1.1.267). Genes: dxr (C2869_17740, A0A2S0VV97)
  2-C-methyl-D-erythritol 4-phosphate + NADP(+) = 1-deoxy-D-xylulose 5-phosphate + NADPH + H(+) [RHEA:13717]
Step 2 of 6: 2-C-methyl-D-erythritol 4-phosphate cytidylyltransferase (EC 2.7.7.60). Genes: ispD (C2869_14570, A0A2S0VU23)
  2-C-methyl-D-erythritol 4-phosphate + CTP + H(+) = 4-CDP-2-C-methyl-D-erythritol + diphosphate [RHEA:13429]
Step 3 of 6: 4-(cytidine 5'-diphospho)-2-C-methyl-D-erythritol kinase (EC 2.7.1.148). Genes: ispE (C2869_15205, A0A2S0VU46)
  4-CDP-2-C-methyl-D-erythritol + ATP = 4-CDP-2-C-methyl-D-erythritol 2-phosphate + ADP + H(+) [RHEA:18437]
Step 4 of 6: 2-C-methyl-D-erythritol 2,4-cyclodiphosphate synthase (EC 4.6.1.12). Genes: ispF (C2869_14575, A0A2S0VY32)
  4-CDP-2-C-methyl-D-erythritol 2-phosphate = 2-C-methyl-D-erythritol 2,4-cyclic diphosphate + CMP [RHEA:23864]
Step 5 of 6: (E)-4-hydroxy-3-methylbut-2-enyl-diphosphate synthase (flavodoxin) (EC 1.17.7.3). Genes: ispG (C2869_18155, A0A2S0VVH1)
  (2E)-4-hydroxy-3-methylbut-2-enyl diphosphate + oxidized [flavodoxin] + H2O + 2 H(+) = 2-C-methyl-D-erythritol 2,4-cyclic diphosphate + reduced [flavodoxin] [RHEA:43604]
Step 6 of 6: 4-hydroxy-3-methylbut-2-enyl diphosphate reductase (EC 1.17.7.4). Genes: ispH (C2869_19985, A0A2S0VWR4)
  isopentenyl diphosphate + 2 oxidized [2Fe-2S]-[ferredoxin] + H2O = (2E)-4-hydroxy-3-methylbut-2-enyl diphosphate + 2 reduced [2Fe-2S]-[ferredoxin] + 2 H(+) [RHEA:24488]
  dimethylallyl diphosphate + 2 oxidized [2Fe-2S]-[ferredoxin] + H2O = (2E)-4-hydroxy-3-methylbut-2-enyl diphosphate + 2 reduced [2Fe-2S]-[ferredoxin] + 2 H(+) [RHEA:24825]
